3-deoxy-D-manno-octulosonate biosynthesis in Novipirellula galeiformis

Class: Carbohydrate biosynthesis. Proteins placed by automatic annotation (unreviewed entries).

Sub-pathway: 3-deoxy-D-manno-octulosonate from D-ribulose 5-phosphate
Step 2 of 3: 3-deoxy-8-phosphooctulonate synthase (EC 2.5.1.55). Genes: kdsA (Pla52o_37860, A0A5C6CFW8)
  D-arabinose 5-phosphate + phosphoenolpyruvate + H2O = 3-deoxy-alpha-D-manno-2-octulosonate-8-phosphate + phosphate [RHEA:14053]
